Organism: Nitrospira defluvii. Proteins placed by automatic annotation (unreviewed entries).

Sub-pathway: alpha-ribazole from 5,6-dimethylbenzimidazole
Step 1 of 2: nicotinate-nucleotide--dimethylbenzimidazole phosphoribosyltransferase (EC 2.4.2.21). Genes: cobT (NIDE2664, D8PGI3)
  5,6-dimethylbenzimidazole + nicotinate beta-D-ribonucleotide = alpha-ribazole 5'-phosphate + nicotinate + H(+) [RHEA:11196]

Pathway: alpha-ribazole biosynthesis (nucleoside biosynthesis) in Nitrospira defluvii.
